Organism: Panacibacter ginsenosidivorans. Proteins placed by automatic annotation (unreviewed entries).

Member: pyruvate, water dikinase (EC 2.7.9.2). Genes: ppsA (FRZ67_00160, A0A5B8V4Z9)
  pyruvate + ATP + H2O = phosphoenolpyruvate + AMP + phosphate + 2 H(+) [RHEA:11364]
Member: glucose-6-phosphate isomerase (EC 5.3.1.9). Genes: pgi (FRZ67_05090, A0A5B8V6F7)
  alpha-D-glucose 6-phosphate = beta-D-fructose 6-phosphate [RHEA:11816]
Member: triose-phosphate isomerase (EC 5.3.1.1). Genes: tpiA (FRZ67_00350, A0A5B8V471)
  D-glyceraldehyde 3-phosphate = dihydroxyacetone phosphate [RHEA:18585]
Member: phosphoenolpyruvate carboxykinase (ATP) (EC 4.1.1.49). Genes: pckA (FRZ67_21585, A0A5B8VF90)
  oxaloacetate + ATP = phosphoenolpyruvate + ADP + CO2 [RHEA:18617]

Pathway: gluconeogenesis (carbohydrate biosynthesis) in Panacibacter ginsenosidivorans.
